A KEGG organism pathway
Organism: Clostridioides difficile 630 (Prokaryotes > Bacteria > Clostridia > Clostridioides)
Projected from a reference pathway through KEGG orthologs, so not all of it need apply to this organism.

Interactions and regulation (reference wiring, genes placed by orthology)
  Key: -> activation, -| inhibition, => induced expression, =| repressed expression, --- binding, -+- dissociation, ..> indirect effect, -/- lost interaction, ... state change.
  cheA -> cheY; cheB (phosphorylation)
  cheB -> CDIF630_00651 [mcp] (demethylation, inhibition)
  CDIF630_00651 [mcp] -> the complex of cheW1/cheW2 + cheA
  cheY ..> the complex of fliN1/fliN2 + fliM + fliG
  cheY -+- cheC
  cheC --- cheD
  cheD -> CDIF630_00651 [mcp]
  the complex of fliN1/fliN2 + fliM + fliG ..> the complex of motA/CDIF630_00861 [motA] + motB/CDIF630_00862 [motB]
  cheR -> CDIF630_00651 [mcp] (methylation, inhibition)
  fliN1/fliN2 -| cheY (dephosphorylation)
  D-Ribose -> rbsB1/rbsB2

Genes
  CDIF630_00651: putative methyl-accepting chemotaxis receptor, MCP family [K03406]
  rbsB1 (CDIF630_00425): ABC-type transport system, ribose-specific extracellular solute-binding protein [K10439]
  rbsB2 (CDIF630_01761): ABC-type transport system, ribose-specific extracellular solute-binding protein [K10439]
  cheA (CDIF630_00652): chemotaxis protein CheA [K03407; EC 2.7.13.3]
  cheW1 (CDIF630_00649): purine-binding chemotaxis protein CheW [K03408]
  cheW2 (CDIF630_00653): chemotaxis protein CheW [K03408]
  cheY (CDIF630_00646): chemotaxis protein CheY [K03413]
  cheC (CDIF630_00647): chemotaxis protein CheY-P phosphatase CheC [K03410]
  cheB (CDIF630_00655): putative protein-glutamate methylesterase [K03412; EC 3.1.1.61, 3.5.1.44]
  cheD (CDIF630_00648): chemoreceptor glutamine deamidase CheD [K03411; EC 3.5.1.44]
  cheR (CDIF630_00654): methyl-accepting chemotaxis proteins methyltransferase, MCP family [K00575; EC 2.1.1.80]
  fliG (CDIF630_00372): flagellar motor switch protein FliG [K02410]
  fliM (CDIF630_00394): flagellar motor switch protein FliM [K02416]
  fliN1 (CDIF630_00350): flagellar motor switch protein FliN [K02417]
  fliN2 (CDIF630_00395): flagellar motor switch protein FliN [K02417]
  motA (CDIF630_00380): flagellar motor rotation protein MotA [K02556]
  CDIF630_00861: putative MotA / TolQ / ExbB proton channel [K02556]
  motB (CDIF630_00381): flagellar motor rotation protein MotB (chemotaxis protein MotB) [K02557]
  CDIF630_00862: putative OmpA / MotB proton channel [K02557]

The pathway described above: Bacterial chemotaxis - Clostridioides difficile 630
KEGG pathway pdc02030
Class: Cellular Processes > Cell motility
